Pathway: Terpenoid backbone biosynthesis - Gulosibacter sediminis
KEGG pathway gsd00900
Organism: Gulosibacter sediminis (Prokaryotes > Bacteria > Actinomycetota > Gulosibacter)
Genes are placed on KEGG's reference pathway by orthology. The organism may not use every step.
Class: Metabolism > Metabolism of terpenoids and polyketides

[C5 isoprenoid biosynthesis, non-mevalonate pathway (module M00096, complete in this genome)]
1) D-Glyceraldehyde 3-phosphate + Pyruvate <=> 1-Deoxy-D-xylulose 5-phosphate. Pyruvate + D-Glyceraldehyde 3-phosphate <=> 1-Deoxy-D-xylulose 5-phosphate + CO2 (R05636, EC 2.2.1.7). Catalysed by 1-deoxy-D-xylulose-5-phosphate synthase: dxs (M3M28_07080).
2) 1-Deoxy-D-xylulose 5-phosphate => 2-C-Methyl-D-erythritol 4-phosphate. 2-C-Methyl-D-erythritol 4-phosphate + NADP+ <=> 1-Deoxy-D-xylulose 5-phosphate + NADPH + H+ (R05688, EC 1.1.1.267). Catalysed by 1-deoxy-D-xylulose-5-phosphate reductoisomerase: M3M28_05625.
3) 2-C-Methyl-D-erythritol 4-phosphate => 4-(Cytidine 5'-diphospho)-2-C-methyl-D-erythritol. 2-C-Methyl-D-erythritol 4-phosphate + CTP <=> 4-(Cytidine 5'-diphospho)-2-C-methyl-D-erythritol + Diphosphate (R05633, EC 2.7.7.60). Catalysed by 2-C-methyl-D-erythritol 4-phosphate cytidylyltransferase / 2-C-methyl-D-erythritol 2,4-cyclodiphosphate synthase: ispD (M3M28_03550).
4) 4-(Cytidine 5'-diphospho)-2-C-methyl-D-erythritol => 2-Phospho-4-(cytidine 5'-diphospho)-2-C-methyl-D-erythritol. 4-(Cytidine 5'-diphospho)-2-C-methyl-D-erythritol + ATP <=> 2-Phospho-4-(cytidine 5'-diphospho)-2-C-methyl-D-erythritol + ADP (R05634, EC 2.7.1.148). Catalysed by 4-diphosphocytidyl-2-C-methyl-D-erythritol kinase: M3M28_04320.
5) 2-Phospho-4-(cytidine 5'-diphospho)-2-C-methyl-D-erythritol => 2-C-Methyl-D-erythritol 2,4-cyclodiphosphate. 2-Phospho-4-(cytidine 5'-diphospho)-2-C-methyl-D-erythritol <=> 2-C-Methyl-D-erythritol 2,4-cyclodiphosphate + CMP (R05637, EC 4.6.1.12). Catalysed by 2-C-methyl-D-erythritol 4-phosphate cytidylyltransferase / 2-C-methyl-D-erythritol 2,4-cyclodiphosphate synthase: ispD.
6) 2-C-Methyl-D-erythritol 2,4-cyclodiphosphate => 1-Hydroxy-2-methyl-2-butenyl 4-diphosphate. 2-C-Methyl-D-erythritol 2,4-cyclodiphosphate + 2 Reduced ferredoxin <=> 1-Hydroxy-2-methyl-2-butenyl 4-diphosphate + H2O + 2 Oxidized ferredoxin (R08689, EC 1.17.7.1). Catalysed by (E)-4-hydroxy-3-methylbut-2-enyl-diphosphate synthase: ispG (M3M28_05635). Alternatively: 1-Hydroxy-2-methyl-2-butenyl 4-diphosphate + H2O + Oxidized flavodoxin <=> 2-C-Methyl-D-erythritol 2,4-cyclodiphosphate + Reduced flavodoxin (R10859, EC 1.17.7.3). Catalysed by (E)-4-hydroxy-3-methylbut-2-enyl-diphosphate synthase: ispG.
7) 1-Hydroxy-2-methyl-2-butenyl 4-diphosphate => Isopentenyl diphosphate. 1-Hydroxy-2-methyl-2-butenyl 4-diphosphate + 2 Reduced ferredoxin + 2 H+ <=> Isopentenyl diphosphate + 2 Oxidized ferredoxin + H2O (R05884, EC 1.17.7.4). Catalysed by 4-hydroxy-3-methylbut-2-en-1-yl diphosphate reductase: M3M28_04750.
8) Isopentenyl diphosphate <=> Dimethylallyl diphosphate (R01123, EC 5.3.3.2). Catalysed by isopentenyl-diphosphate Delta-isomerase: idi (M3M28_03095).

[C10-C20 isoprenoid biosynthesis, bacteria (module M00364, complete in this genome)]
1) Dimethylallyl diphosphate + Isopentenyl diphosphate => Geranyl diphosphate. Dimethylallyl diphosphate + Isopentenyl diphosphate <=> Diphosphate + Geranyl diphosphate (R01658, EC 2.5.1.1). Catalysed by geranylgeranyl diphosphate synthase, type I: M3M28_07430; geranylgeranyl diphosphate synthase, type II: M3M28_03090.
2) Geranyl diphosphate + Isopentenyl diphosphate => trans,trans-Farnesyl diphosphate. Geranyl diphosphate + Isopentenyl diphosphate <=> Diphosphate + trans,trans-Farnesyl diphosphate (R02003, EC 2.5.1.10). Catalysed by geranylgeranyl diphosphate synthase, type I: M3M28_07430; geranylgeranyl diphosphate synthase, type II: M3M28_03090.
3) trans,trans-Farnesyl diphosphate + Isopentenyl diphosphate => Geranylgeranyl diphosphate. trans,trans-Farnesyl diphosphate + Isopentenyl diphosphate <=> Diphosphate + Geranylgeranyl diphosphate (R02061, EC 2.5.1.29). Catalysed by geranylgeranyl diphosphate synthase, type I: M3M28_07430; geranylgeranyl diphosphate synthase, type II: M3M28_03090.

[Further reactions]
Acetyl-CoA <=> Acetoacetyl-CoA. 2 Acetyl-CoA <=> CoA + Acetoacetyl-CoA (R00238, EC 2.3.1.9). Catalysed by acetyl-CoA C-acetyltransferase: M3M28_01505.
Geranyl diphosphate + Isopentenyl diphosphate => 2-cis,6-trans-Farnesyl diphosphate. Geranyl diphosphate + Isopentenyl diphosphate <=> 2-cis,6-trans-Farnesyl diphosphate + Diphosphate (R08528, EC 2.5.1.68). Catalysed by short-chain Z-isoprenyl diphosphate synthase: M3M28_04715.
1-Hydroxy-2-methyl-2-butenyl 4-diphosphate => Dimethylallyl diphosphate. Dimethylallyl diphosphate + 2 Oxidized ferredoxin + H2O <=> 1-Hydroxy-2-methyl-2-butenyl 4-diphosphate + 2 Reduced ferredoxin + 2 H+ (R08210, EC 1.17.7.4). Catalysed by 4-hydroxy-3-methylbut-2-en-1-yl diphosphate reductase: M3M28_04750.
trans,trans-Farnesyl diphosphate => di-trans,poly-cis-Undecaprenyl diphosphate. trans,trans-Farnesyl diphosphate + 8 Isopentenyl diphosphate <=> di-trans,poly-cis-Undecaprenyl diphosphate + 8 Diphosphate (R06447, EC 2.5.1.31). Catalysed by undecaprenyl diphosphate synthase: M3M28_05870.

[Modules complete in this genome]
C10-C20 isoprenoid biosynthesis, bacteria (M00364)
C10-C20 isoprenoid biosynthesis, archaea (M00365)
C5 isoprenoid biosynthesis, non-mevalonate pathway (M00096)
